A KEGG organism pathway
Organism: Microbacterium sufflavum (Prokaryotes > Bacteria > Actinomycetota > Microbacterium)
Derived from the reference map by orthology, which does not show that the pathway is active here.
Only part of this genome's gene assignments is listed here.

Genes
* ligD (KV394_09800): bifunctional non-homologous end joining protein LigD [K01971; EC 6.5.1.1]
* ligD (KV394_16475): bifunctional non-homologous end joining protein LigD [K01971; EC 6.5.1.1]

Name of this pathway: Non-homologous end-joining - Microbacterium sufflavum
KEGG pathway msuf03450
Class: Genetic Information Processing > Replication and repair

Nonhomologous end joining (NHEJ) eliminates DNA double-strand breaks (DSBs) by direct ligation. NHEJ involves binding of the KU heterodimer to double-stranded DNA ends, recruitment of DNA-PKcs (MRX complex in yeast), processing of ends, and recruitment of the DNA ligase IV (LIG4)-XRCC4 complex, which brings about ligation. A recent study shows that bacteria accomplish NHEJ using just two proteins (Ku and DNA ligase), whereas eukaryotes require many factors. NHEJ repairs DSBs at all stages of the cell cycle, bringing about the ligation of two DNA DSBs without the need for sequence homology, and so is error-prone.
